5-phospho-alpha-D-ribose 1-diphosphate biosynthesis in Thiobacillus denitrificans ATCC 25259

Class: Metabolic intermediate biosynthesis. Proteins placed by automatic annotation (unreviewed entries).

Sub-pathway: 5-phospho-alpha-D-ribose 1-diphosphate from D-ribose 5-phosphate (route I)
Step 1 of 1: ribose-phosphate diphosphokinase (EC 2.7.6.1). Genes: prs (Tbd_0387, Q3SLR5)
  D-ribose 5-phosphate + ATP = 5-phospho-alpha-D-ribose 1-diphosphate + AMP + H(+) [RHEA:15609]
